Complex: Predicted complex PCED1A-S100PBP
Organism: Homo sapiens
Complex Portal accession: CPX-23858

Components:
- S100PBP (S100P-binding protein, UniProt Q96BU1)
- PCED1A (PC-esterase domain-containing protein 1A, UniProt Q9H1Q7)

hu.MAP: huMAP3_04336.1
Evidence: machine learning method evidence used in automatic assertion (ECO:0008004)